FGFR4 ligand binding and activation

Organism: Gallus gallus
Source: Reactome R-GGA-190322; GO: fibroblast growth factor receptor signaling pathway (GO:0008543)

Inferred computationally, by protein orthology, from the curated human pathway; names of forms and residue numbers follow that pathway's proteins.

Evidence (PubMed): 16597617, 1385111, 7518429, 15467729

Parent pathway: Signaling by FGFR4
Sub-pathways:
- betaKlotho-mediated ligand binding

Steps in order:

Reaction 1: FGFR4 binds to FGF
Inputs: HS [extracellular region] + 2 FGFR4 [plasma membrane] + 2 FGFR4-binding FGFs [extracellular region]
Outputs: FGFR4 homodimer bound to FGF [plasma membrane]
Activators (+): HS [extracellular region]
Where:
  HS = heparan sulfate
  FGFR4-binding FGFs = any of FGF1, FGF2(143-288), FGF4(31-206), FGF8-1, FGF9, FGF16, FGF18, FGF19, FGF20, GalNAc-T178-FGF23(25-251)
  GalNAc-T178-FGF23(25-251): with O-(N-acetylamino)galactosyl-L-threonine at 178
  FGFR4 homodimer bound to FGF = complex of FGFR4 homodimer, HS, 2 FGFR4-binding FGFs
  FGFR4 homodimer = complex of 2 FGFR4
Evidence (PubMed): 16597617, 1556106, 24216509, 15863029
Leads to: step 2

Reaction 2: Autocatalytic phosphorylation of FGFR4
Inputs: 10 ATP [cytosol] + FGFR4 homodimer bound to FGF [plasma membrane]
Outputs: 10 ADP [cytosol] + Activated FGFR4 homodimer [plasma membrane]
Catalyst: FGFR4 homodimer bound to FGF [plasma membrane], protein tyrosine kinase activity (EC 2.7.10.2)
Where:
  Activated FGFR4 homodimer = complex of HS, 2 p-5Y-FGFR4, 2 FGFR4-binding FGFs
  p-5Y-FGFR4: with O4'-phospho-L-tyrosine at 643, O4'-phospho-L-tyrosine at 642, O4'-phospho-L-tyrosine at 719, O4'-phospho-L-tyrosine at 754, O4'-phospho-L-tyrosine at 764
Evidence (PubMed): 8622701, 11294897, 1379698, 1656221
Leads on, in another pathway, to: Activated FGFR4 binds SHC1 (in SHC-mediated cascade:FGFR4); Activated FGFR4 binds PLCG1 (in Phospholipase C-mediated cascade; FGFR4); Activated FGFR4 binds FRS2 (in FRS-mediated FGFR4 signaling); Activated FGFR4 binds FRS3 (in FRS-mediated FGFR4 signaling)

Genes (sub-pathways included) (12): FGF1, FGF16, FGF18, FGF19, FGF2, FGF20, FGF23, FGF4, FGF8, FGF9, FGFR4, KLB